Polymerase switching

Organism: Bos taurus
Source: Reactome R-BTA-69091

Inferred computationally, by protein orthology, from the curated human pathway; names of forms and residue numbers follow that pathway's proteins.

Parent pathway: Leading Strand Synthesis; Lagging Strand Synthesis

PMID: 1967833, 1670772, 1671046

Steps in order:

(1) RFC binding displaces Pol Alpha
Reaction: RNA primer-DNA primer:origin duplex + RFC Heteropentamer → RFC Heteropentamer:RNA primer-DNA primer:origin duplex
Takes place in: nucleoplasm
Where:
  RNA primer-DNA primer:origin duplex = complex of RNA primer:origin duplex:DNA polymerase alpha:primase complex, DNA primer
  RNA primer:origin duplex:DNA polymerase alpha:primase complex = complex of origin of replication, DNA polymerase alpha:primase, RNA primer
  DNA polymerase alpha:primase = complex of POLA1, PRIM1:PRIM2, POLA2
  PRIM1:PRIM2 = complex of PRIM1, PRIM2
  RFC Heteropentamer = complex of RFC5, RFC3, RFC2, RFC4, RFC1
  RFC Heteropentamer:RNA primer-DNA primer:origin duplex = complex of RNA primer-DNA primer:origin duplex, RFC Heteropentamer
PMID: 10329413, 12930902, 10656791, 8954124, 10656792, 24533124, 1671046, 23133398, 20505337, 16525505
Follows, from another pathway: The polymerase component of DNA polymerase alpha:primase synthesizes a 20-nucleotide primer at the origin (in DNA replication initiation)
Leads to: step 2

(2) Loading of PCNA - Sliding Clamp Formation
Reaction: ATP + PCNA homotrimer + RFC Heteropentamer:RNA primer-DNA primer:origin duplex → RFC Heteropentamer:RNA primer-DNA primer:origin duplex:PCNA homotrimer + ADP
Takes place in: nucleoplasm
Where:
  PCNA homotrimer = complex of 3 PCNA
  RFC Heteropentamer:RNA primer-DNA primer:origin duplex:PCNA homotrimer = complex of PCNA homotrimer, RFC Heteropentamer:RNA primer-DNA primer:origin duplex
PMID: 2165567, 9660172
Leads to: step 3

(3) RFC dissociates after sliding clamp formation
Reaction: RFC Heteropentamer:RNA primer-DNA primer:origin duplex:PCNA homotrimer → RNA primer-DNA primer:origin duplex:PCNA + RFC Heteropentamer
Takes place in: nucleoplasm
Where:
  RNA primer-DNA primer:origin duplex:PCNA = complex of PCNA homotrimer, RNA primer-DNA primer:origin duplex
PMID: 9822671
Leads to: step 4

(4) Formation of Processive Complex
Reaction: RNA primer-DNA primer:origin duplex:PCNA + DNA Polymerase delta tetramer → Processive complex
Takes place in: nucleoplasm
Where:
  DNA Polymerase delta tetramer = complex of POLD3, POLD4, POLD2, POLD1
  Processive complex = complex of RNA primer-DNA primer:origin duplex:PCNA, DNA Polymerase delta tetramer
PMID: 9191022, 8104944, 10751307, 1682322, 1974050, 20826785, 7713898, 1671046, 7378348
Leads on, in another pathway, to: Formation of Okazaki fragments (in Processive synthesis on the lagging strand)

Genes (14): PCNA, POLA1, POLA2, POLD1, POLD2, POLD3, POLD4, PRIM1, PRIM2, RFC1, RFC2, RFC3, RFC4, RFC5